Glycolysis in Glaciihabitans INWT7

Genome GCF_014217685.1 (Actinomycetota); 10 of 18 orthologous groups present.

- Pgi, Glucose-6-phosphate isomerase (COG0166; EC 5.3.1.9): F1C58_RS07840 (WP_185203844.1, 532 aa)
- PfkA, 6-phosphofructokinase, ATP- or PPi-dependent (COG0205; EC 2.7.1.11;EC 2.7.1.90): F1C58_RS00495 (WP_185202120.1, 341 aa)
- RbsK, 6-phosphofructokinase, ribokinase family (COG0524; EC 2.7.1.11): F1C58_RS00345 (WP_185202091.1, 308 aa), F1C58_RS01195 (WP_185202238.1, 300 aa), F1C58_RS04135 (WP_185202831.1, 328 aa), F1C58_RS04275 (WP_255461255.1, 304 aa), F1C58_RS05960 (WP_185203409.1, 307 aa), F1C58_RS12355 (WP_255461095.1, 319 aa), F1C58_RS13780 (WP_185201634.1, 304 aa)
- Fba, Fructose bisphosphate aldolase, class II (COG0191; EC 4.1.2.13): F1C58_RS00300 (WP_185202085.1, 281 aa), F1C58_RS12190 (WP_255461382.1, 343 aa)
- TpiA, Triosephosphate isomerase (COG0149; EC 5.3.1.1): F1C58_RS07875 (WP_195808715.1, 261 aa)
- GapA, Glyceraldehyde-3-phosphate dehydrogenase (COG0057; EC 1.2.1.12): F1C58_RS07885 (WP_185203853.1, 335 aa)
- Pgk, 3-phosphoglycerate kinase (COG0126; EC 2.7.2.3): F1C58_RS07880 (WP_185203852.1, 406 aa)
- GpmA, Phosphoglycerate mutase, BPG-dependent (COG0588; EC 5.4.2.11): F1C58_RS13580 (WP_185201599.1, 247 aa)
- Eno, Enolase (COG0148; EC 4.2.1.11): F1C58_RS12445 (WP_185201405.1, 426 aa)
- PykF, Pyruvate kinase (COG0469; EC 2.7.1.40): F1C58_RS08045 (WP_185203883.1, 481 aa)
Not found in this genome: Glk (COG0837), Hxk (COG5026), OxdD (COG2140), Pfk2 (COG4809), Fba1 (COG3588), FbaB (COG1830), GpmI (COG0696), ApgM (COG3635)
